DTTP biosynthesis in Oryctes borbonicus

Class: Pyrimidine metabolism. Proteins placed by automatic annotation (unreviewed entries).

Member: thymidylate synthase (EC 2.1.1.45). Genes: AMK59_6974 (A0A0T6AX13)
  dUMP + (6R)-5,10-methylene-5,6,7,8-tetrahydrofolate = 7,8-dihydrofolate + dTMP [RHEA:12104]
